External stimuli response > pathogen > effector-triggered immunity (ETI) network > EDS1-PAD4/SAG101 signalling heterodimers > component EDS1
Avicennia marina, MapMan bin assignment (PLAZA 5.0)

Identifier: 26.9.2.4.1
Parent bin: External stimuli response > pathogen > effector-triggered immunity (ETI) network > EDS1-PAD4/SAG101 signalling heterodimers

Genes assigned to this bin (2):
- MSTRG.2770
- MSTRG.23074
